Carbohydrate-active enzymes of one genome, by CAZy family (locus or protein name [GenBank protein]).
Glycoside Hydrolases (GH) in 70 proteins; GlycosylTransferases (GT) in 40 proteins; Polysaccharide Lyases (PL) in 1 proteins; Carbohydrate Esterases (CE) in 6 proteins; Auxiliary Activitys (AA) in 1 proteins; Carbohydrate-Binding Modules (CBM) in 14 proteins

GH1 (6): JQL78_16850 [QSG92448.1]; JQL78_17370 [QSG92547.1]; JQL78_15660 [QSG92236.1]; JQL78_00230 [QSG93536.1]; JQL78_06845 [QSG94745.1]; JQL78_17765 (BglA) [QSG92620.1]
GH2 (2): JQL78_05100 [QSG94427.1]; JQL78_18455 (LacZ) [QSG92743.1]
GH3 (3): JQL78_14365 (BglX) [QSG92000.1]; JQL78_08265 (NagZ) [QSG95014.1]; JQL78_08900 [QSG95131.1]
GH4 (3): JQL78_15850 [QSG92273.1]; JQL78_08695 [QSG95094.1]; JQL78_00110 [QSG93514.1]
GH5 (1): JQL78_02745 [QSG93990.1]
GH8 (1): JQL78_21270 (BcsZ) [QSG95772.1]
GH13 (6): JQL78_11090 (TreY) [QSG95533.1]; JQL78_02420 (TreC) [QSG93934.1]; JQL78_21430 [QSG93293.1]; JQL78_17515 [QSG92576.1]; JQL78_13530 (AmyA) [QSG91855.1]; JQL78_11855 [QSG91555.1]
GH18 (1): JQL78_08535 [QSG95065.1]
GH18+CBM5+CBM5 (1): JQL78_07230 [QSG94820.1]
GH19+CBM73 (1): JQL78_07240 [QSG94822.1]
GH20 (1): JQL78_02440 [QSG93937.1]
GH23 (5): JQL78_07235 (IagB) [QSG94821.1]; JQL78_03210 (SltY) [QSG94075.1]; JQL78_18130 (MltC) [QSG95750.1]; JQL78_15985 (MltF) [QSG92298.1]; JQL78_12710 (EmtA) [QSG91704.1]
GH23+CBM50+CBM50 (1): JQL78_04200 (MltD) [QSG94260.1]
GH24 (3): JQL78_18945 [QSG92832.1]; JQL78_21205 (fragment) [QSG93257.1]; JQL78_04475 [QSG94307.1]
GH28 (1): JQL78_10925 [QSG95505.1]
GH31 (4): JQL78_22060 [QSG93407.1]; JQL78_08485 [QSG95055.1]; JQL78_06870 [QSG94750.1]; JQL78_00510 (YicI) [QSG93588.1]
GH32 (1): JQL78_11175 [QSG95549.1]
GH36 (1): JQL78_19370 [QSG92913.1]
GH37 (2): JQL78_21190 [QSG93254.1]; JQL78_12695 [QSG91701.1]
GH38 (2): JQL78_02400 [QSG93930.1]; JQL78_06385 (MngB) [QSG94661.1]
GH43 (1): JQL78_03700 [QSG94169.1]
GH43+CBM91 (1): JQL78_02520 [QSG93951.1]
GH65 (1): JQL78_11820 [QSG91548.1]
GH73 (2): JQL78_21425 [QSG93292.1]; JQL78_08130 (FlgJ) [QSG94989.1]
GH77 (1): JQL78_20630 (MalQ) [QSG93147.1]
GH88 (1): JQL78_18615 [QSG92770.1]
GH102 (1): JQL78_17240 (MltA) [QSG92524.1]
GH103 (1): JQL78_16770 (MltB) [QSG92432.1]
GH105 (1): JQL78_13185 [QSG95701.1]
GH108 (1): JQL78_09945 [QSG95327.1]
GH127 (1): JQL78_21455 [QSG93298.1]
GH154 (1): JQL78_18625 [QSG92772.1]
GH186 (2): JQL78_07975 (MdoG) [QSG94959.1]; JQL78_10645 [QSG95454.1]
GHnc (3): JQL78_23485 [QSG95824.1]; JQL78_17070 [QSG92491.1]; JQL78_08215 (YceG) [QSG95006.1]
GT2 (11): JQL78_00630 [QSG93611.1]; JQL78_18265 (PgaC) [QSG92712.1]; JQL78_14110 (WcaA) [QSG91953.1]; JQL78_04460 [QSG94304.1]; JQL78_00705 [QSG93626.1]; JQL78_21280 (BcsA) [QSG93271.1]; JQL78_00660 [QSG93617.1]; JQL78_00620 [QSG93609.1]; JQL78_20920 [QSG93204.1]; JQL78_14090 (WcaE) [QSG91949.1]; JQL78_07980 (MdoH) [QSG94960.1]
GT4 (7): JQL78_14065 (WcaI) [QSG91945.1]; JQL78_13985 [QSG91932.1]; JQL78_14035 (WcaL) [QSG91939.1]; JQL78_00700 [QSG93625.1]; JQL78_00635 [QSG93612.1]; JQL78_00640 [QSG93613.1]; JQL78_13990 [QSG95715.1]
GT5 (1): JQL78_20670 (GlgA) [QSG95767.1]
GT9 (3): JQL78_00670 (RfaC) [QSG93619.1]; JQL78_00675 (RfaF) [QSG93620.1]; JQL78_00645 (RfaQ) [QSG93614.1]
GT17 (1): JQL78_09685 [QSG95278.1]
GT19 (1): JQL78_04050 (LpxB) [QSG94236.1]
GT20 (1): JQL78_13305 (OtsA) [QSG91818.1]
GT26 (1): JQL78_00825 (RffM) [QSG93648.1]
GT28 (1): JQL78_03600 (MurG) [QSG94150.1]
GT30 (1): JQL78_00625 (WaaA) [QSG93610.1]
GT35 (2): JQL78_20665 (GlgP) [QSG93154.1]; JQL78_20635 (MalP) [QSG93148.1]
GT51 (4): JQL78_19690 (MtgA) [QSG92973.1]; JQL78_20535 (MrcA) [QSG93129.1]; JQL78_03895 (MrcB) [QSG94205.1]; JQL78_15835 (PbpC) [QSG92270.1]
GT56 (1): JQL78_00815 [QSG93646.1]
GT119 (2): JQL78_03595 (FtsW) [QSG94149.1]; JQL78_06030 (MrdB) [QSG94602.1]
GT120 (1): JQL78_00820 (WzyE) [QSG93647.1]
GT121 (1): JQL78_00655 [QSG93616.1]
GTnc (1): JQL78_14100 (WcaC) [QSG91951.1]
PL22 (1): JQL78_17445 [QSG92562.1]
CE4+GH153 (1): JQL78_18260 (PgaB) [QSG92711.1]
CE8 (1): JQL78_06560 [QSG94689.1]
CE9 (2): JQL78_06190 (NagA) [QSG94625.1]; JQL78_19345 (NagA) [QSG92908.1]
CE11 (1): JQL78_03630 (LpxC) [QSG94156.1]
CEnc (1): JQL78_08700 (ChbG) [QSG95095.1]
AA10+CBM73 (1): JQL78_02445 (GbpA) [QSG93938.1]
CBM34+GH13 (1): JQL78_04750 (MalZ) [QSG94360.1]
CBM48+GH13 (3): JQL78_11095 (TreZ) [QSG95534.1]; JQL78_11085 (GlgX) [QSG95532.1]; JQL78_20680 (GlgX) [QSG93156.1]
CBM50 (4): JQL78_13085 (MepM) [QSG91775.1]; JQL78_16985 (NlpD) [QSG92474.1]; JQL78_17700 [QSG92608.1]; JQL78_18605 (LysM) [QSG92768.1]
CBMnc+GH13 (1): JQL78_20685 (GlgB) [QSG93157.1]

The entry described above is Enterobacter hormaechei RIVM_C034177.